# Kcnj1
Organism: Mus musculus (translated from human by orthology)
Evidence: text mining, prediction, high-throughput screens or automatic expansion of pathway diagrams; not curated as such by hand
Identifier: O88335
Protein name: ATP-sensitive inward rectifier potassium channel 1

Text-mined or predicted regulation:
Nfat5 (Nuclear factor of activated T-cells 5) induces transcription of Kcnj1 [ExTRI; PMID 17003571]
Transcription factors without a cited paper, each regulates transcription of Kcnj1: Ctcf, Egr1, Foxa1, Gata2, Hif1a, Tfap2c [PAZAR, DoRothEA confidence D]; Spi1 [ARACNe-GTEx, PAZAR, DoRothEA confidence D]